Carbohydrate metabolism > nucleotide sugar biosynthesis > nucleotide rhamnose biosynthesis > dTDP-rhamnose synthase (NRS-ER)
Populus trichocarpa, MapMan bin assignment (PLAZA 5.0)

Identifier: 3.13.6.2
Parent bin: Carbohydrate metabolism > nucleotide sugar biosynthesis > nucleotide rhamnose biosynthesis

Genes assigned to this bin (2):
- LOC7465830 (bifunctional dTDP-4-dehydrorhamnose 3,5-epimerase/dTDP-4-dehydrorhamnose reductase)
- LOC7478085 (bifunctional dTDP-4-dehydrorhamnose 3,5-epimerase/dTDP-4-dehydrorhamnose reductase)
